Transport in Hyphomonas beringensis 25B14 1
Subsystem of EMBL GEMs Hyphomonas beringensis 25B14 1, a genome-scale metabolic model of Hyphomonas beringensis 25B14 1. It holds 55 reactions and 28 genes.
The model file names no subsystems; reactions are grouped by the subsystem or pathway that their identifiers have in BiGG, VMH, KEGG or MetaCyc, so a group may be only a fragment of its pathway.

reaction | equation | compartment | EC | gene rule | PMID
2 Phosphoglycolate transport inout via proton symport | H+ [extracellular space] + 2-Phosphoglycolate [extracellular space] <-> 2-Phosphoglycolate [cytosol] + H+ [cytosol] | several | - | - | -
Adenosine transport in via proton symport | Adenosine [extracellular space] + H+ [extracellular space] -> Adenosine [cytosol] + H+ [cytosol] | several | - | WP_034795084.1 | -
L-arabinose transport via proton symport | L-Arabinose [extracellular space] + H+ [extracellular space] <-> L-Arabinose [cytosol] + H+ [cytosol] | several | - | WP_034799733.1 | -
L aspartate reversible transport via proton symport | L-Aspartate [extracellular space] + H+ [extracellular space] <-> L-Aspartate [cytosol] + H+ [cytosol] | several | - | WP_034792577.1 | -
Cadminum transport out via antiport | Cadmium [cytosol] + H+ [extracellular space] + Potassium [extracellular space] -> H+ [cytosol] + Potassium [cytosol] + Cadmium [extracellular space] | several | - | - | -
Oligo-cellulose (6) transport via ABC system | ATP [cytosol] + H2O [cytosol] + Cellulose (n=6 repeating units) [extracellular space] -> ADP [cytosol] + H+ [cytosol] + Phosphate [cytosol] + Cellulose (n=6 repeating units) [cytosol] | several | - | - | -
Choline sulfate transport in via ABC system | ATP [cytosol] + H2O [cytosol] + Choline sulfate [extracellular space] -> ADP [cytosol] + H+ [cytosol] + Phosphate [cytosol] + Choline sulfate [cytosol] | several | - | - | -
Citrate transport in via Ni complex | Citrate [extracellular space] + H+ [extracellular space] + Nickel [extracellular space] -> Citrate [cytosol] + H+ [cytosol] + Nickel [cytosol] | several | - | - | -
Citrate transport in via Zn complex | Citrate [extracellular space] + H+ [extracellular space] + Zinc [extracellular space] -> Citrate [cytosol] + H+ [cytosol] + Zinc [cytosol] | several | - | - | -
Copper export via ATPase | ATP [cytosol] + Cu2+ [cytosol] + H2O [cytosol] -> ADP [cytosol] + H+ [cytosol] + Phosphate [cytosol] + Cu2+ [extracellular space] | several | 3.6.3.4 | WP_034798657.1 | -
Cytidine transport in via proton symport | Cytidine [extracellular space] + H+ [extracellular space] -> Cytidine [cytosol] + H+ [cytosol] | several | - | WP_034795084.1 | -
Diacetyl transport out via proton antiport | H+ [extracellular space] + Diacetyl [cytosol] -> H+ [cytosol] + Diacetyl [extracellular space] | several | - | - | -
D-alanine transport via proton symport | D-Alanine [extracellular space] + H+ [extracellular space] <-> D-Alanine [cytosol] + H+ [cytosol] | several | - | WP_034790087.1 or WP_051601126.1 | -
Dextrin transport in via proton symport | H+ [extracellular space] + Dextrin [extracellular space] -> H+ [cytosol] + Dextrin [cytosol] | several | - | - | -
Dihydroxyacetone transport via facilitated diffusion | Dihydroxyacetone [extracellular space] <-> Dihydroxyacetone [cytosol] | several | - | - | -
D-serine transport via proton symport | H+ [extracellular space] + D-Serine [extracellular space] <-> H+ [cytosol] + D-Serine [cytosol] | several | - | WP_034790087.1 | -
1-deoxy-d-xyluose transport | 1-deoxy-D-xylulose [extracellular space] <-> 1-deoxy-D-xylulose [periplasm] | several | - | - | -
Iron (II) transport via ABC system | ATP [cytosol] + H2O [cytosol] + Fe2+ [extracellular space] -> ADP [cytosol] + Fe2+ [cytosol] + H+ [cytosol] + Phosphate [cytosol] | several | - | WP_034798497.1 | -
Folate transport via proton simport | H+ [extracellular space] + Folate [extracellular space] <-> H+ [cytosol] + Folate [cytosol] | several | - | - | -
D-fructose transport via PEP:Pyr PTS | Phosphoenolpyruvate [cytosol] + D-Fructose [extracellular space] -> D-Fructose 1-phosphate [cytosol] + Pyruvate [cytosol] | several | - | WP_034796342.1 or (WP_034790779.1 and WP_034796342.1 and WP_034797944.1) | -
D-fructose transport in via proton symport (periplasm) | D-Fructose [periplasm] + H+ [periplasm] -> D-Fructose [cytosol] + H+ [cytosol] | several | - | WP_034789990.1 | -
D-galacturonate transport via proton symport, reversible | D-Galacturonate [extracellular space] + H+ [extracellular space] <-> D-Galacturonate [cytosol] + H+ [cytosol] | several | - | WP_034796643.1 | -
D-glucuronate transport via proton symport, reversible | D-Glucuronate [extracellular space] + H+ [extracellular space] <-> D-Glucuronate [cytosol] + H+ [cytosol] | several | - | WP_034796643.1 | -
Glucan transport via ATP transporter | ATP [cytosol] + H2O [cytosol] + Beta-1,3/1,4-glucan (Barley, n=6, Glc beta1->3,4 Glc) [extracellular space] -> ADP [cytosol] + H+ [cytosol] + Phosphate [cytosol] + Beta-1,3/1,4-glucan (Barley, n=6, Glc beta1->3,4 Glc) [cytosol] | several | - | - | -
Glucan transport via ATP transporter | ATP [cytosol] + H2O [cytosol] + Beta-1,3/1,4-glucan (Barley, n=4, Glc beta1->3,4 Glc) [extracellular space] -> ADP [cytosol] + H+ [cytosol] + Phosphate [cytosol] + Beta-1,3/1,4-glucan (Barley, n=4, Glc beta1->3,4 Glc) [cytosol] | several | - | - | -
L glutamate transport via proton symport  reversible | L-Glutamate [extracellular space] + H+ [extracellular space] <-> L-Glutamate [cytosol] + H+ [cytosol] | several | - | WP_034792577.1 or WP_034795579.1 | -
Na+/glutamate symport | L-Glutamate [extracellular space] + Sodium [extracellular space] -> L-Glutamate [cytosol] + Sodium [cytosol] | several | - | WP_034792577.1 | -
Glycine betaine transport via proton symport, reversible | Glycine betaine [extracellular space] + H+ [extracellular space] <-> Glycine betaine [cytosol] + H+ [cytosol] | several | - | WP_051600984.1 | -
L histidine reversible transport via proton symport | H+ [extracellular space] + L-Histidine [extracellular space] <-> H+ [cytosol] + L-Histidine [cytosol] | several | - | WP_034798653.1 | -
Potassium transport via uniport (facilitated diffusion) | Potassium [extracellular space] -> Potassium [cytosol] | several | - | WP_034793477.1 | -
Laminoribiose transport via ABC-transporter | ATP [cytosol] + H2O [cytosol] + Laminaribiose [extracellular space] -> ADP [cytosol] + H+ [cytosol] + Phosphate [cytosol] + Laminaribiose [cytosol] | several | - | - | -
L lysine transport out via proton antiport reversible | L-Lysine [cytosol] + H+ [extracellular space] -> H+ [cytosol] + L-Lysine [extracellular space] | several | - | WP_034793100.1 | -
Malate HNa lactate antiporter | L-Lactate [cytosol] + Sodium [cytosol] + 2 H+ [extracellular space] + L-Malate [extracellular space] -> 2 H+ [cytosol] + L-Malate [cytosol] + L-Lactate [extracellular space] + Sodium [extracellular space] | several | - | WP_081811379.1 | -
MALTHPabc | ATP [cytosol] + H2O [cytosol] + Maltoheptaose [extracellular space] -> ADP [cytosol] + H+ [cytosol] + Maltoheptaose [cytosol] + Phosphate [cytosol] | several | - | - | -
MAN1P transport inout via proton symport | H+ [extracellular space] + D-Mannose 1-phosphate [extracellular space] <-> H+ [cytosol] + D-Mannose 1-phosphate [cytosol] | several | - | - | -
Magnesium transport in/out via permease (no H+) | Magnesium [extracellular space] -> Magnesium [cytosol] | several | - | WP_034796679.1 or WP_051601033.1 | -
Manganese transport in via proton symport | H+ [extracellular space] + Mn2+ [extracellular space] -> H+ [cytosol] + Mn2+ [cytosol] | several | - | WP_034798715.1 | -
Sodium proton antiporter (H:NA is 2) | Sodium [cytosol] + 2 H+ [extracellular space] -> 2 H+ [cytosol] + Sodium [extracellular space] | several | - | WP_034797730.1 | -
Ammonia ireversible transport (periplasm) | H+ [periplasm] + Ammonium [periplasm] -> H+ [cytosol] + Ammonium [cytosol] | several | - | WP_034796121.1 | -
O-antigen unit (O5) translocase | H+ [periplasm] + Undecaprenyl diphosphate galactose-rhamnose-mannose-abequose-acetyl [cytosol] -> H+ [cytosol] + Undecaprenyl diphosphate galactose-rhamnose-mannose-abequose-acetyl [periplasm] | several | - | - | -
O-antigen unit (O5) translocase | Undecaprenyl diphosphate galactose-rhamnose-mannose-abequose-acetyl [periplasm] -> Undecaprenyl diphosphate galactose-rhamnose-mannose-abequose-acetyl [extracellular space] | several | - | - | -
Octadecanoate transport via proton symport | H+ [periplasm] + Octadecanoate (n-C18:0) [periplasm] -> H+ [cytosol] + Octadecanoate (n-C18:0) [cytosol] | several | - | WP_034796032.1 | -
Octadecenoate transport via proton symport | H+ [periplasm] + Octadecenoate (n-C18:1) [periplasm] -> H+ [cytosol] + Octadecenoate (n-C18:1) [cytosol] | several | - | WP_034796032.1 | -
PACt2r | H+ [extracellular space] + Phenylacetic acid [extracellular space] <-> H+ [cytosol] + Phenylacetic acid [cytosol] | several | - | - | -
Pdima translocase | Phthiocerol dimycocerosate A (Mtb) [cytosol] -> Phthiocerol dimycocerosate A (Mtb) [extracellular space] | several | - | - | -
Phosphate transport via ABC system | ATP [cytosol] + H2O [cytosol] + Phosphate [extracellular space] -> ADP [cytosol] + H+ [cytosol] + 2 Phosphate [cytosol] | several | 3.6.3.27 | WP_034791340.1 | -
Sulfate transport in via proton symport | H+ [extracellular space] + Sulfate [extracellular space] -> H+ [cytosol] + Sulfate [cytosol] | several | - | WP_034790801.1 or WP_034799094.1 | -
Sulfur diffusion | Sulfur [extracellular space] <-> Sulfur [cytosol] | several | - | none (spontaneous) | -
Thymidine transport in via proton symport | H+ [extracellular space] + Thymidine [extracellular space] -> H+ [cytosol] + Thymidine [cytosol] | several | - | WP_034795084.1 | -
Xylotriose ABC transport | ATP [cytosol] + H2O [cytosol] + Xylotriose [extracellular space] -> ADP [cytosol] + H+ [cytosol] + Phosphate [cytosol] + Xylotriose [cytosol] | several | - | - | -
Oligo-xylan ABC transport | ATP [cytosol] + H2O [cytosol] + Xylan (4 backbone units, 1 glcur side chain) [extracellular space] -> ADP [cytosol] + H+ [cytosol] + Phosphate [cytosol] + Xylan (4 backbone units, 1 glcur side chain) [cytosol] | several | - | - | -
Xylobiose ABC transport | ATP [cytosol] + H2O [cytosol] + Xylobiose [extracellular space] -> ADP [cytosol] + H+ [cytosol] + Phosphate [cytosol] + Xylobiose [cytosol] | several | - | - | -
D-xylose transport in via proton symport | H+ [extracellular space] + D-Xylose [extracellular space] -> H+ [cytosol] + D-Xylose [cytosol] | several | - | WP_081811477.1 | -
Citrate transport in via Co complex | Citrate [extracellular space] + Co2+ [extracellular space] + H+ [extracellular space] -> Citrate [cytosol] + Co2+ [cytosol] + H+ [cytosol] | several | - | - | -
Cobalt (Co+2) transport via diffusion (extracellular to cytoplasm) | Co2+ [cytosol] <-> Co2+ [extracellular space] | several | - | - | -

Genes: WP_034795084.1, WP_034799733.1, WP_034792577.1, WP_034798657.1, WP_034790087.1, WP_051601126.1, WP_034798497.1, WP_034796342.1, WP_034790779.1, WP_034797944.1, WP_034789990.1, WP_034796643.1, WP_034795579.1, WP_051600984.1, WP_034798653.1, WP_034793477.1, WP_034793100.1, WP_081811379.1, WP_034796679.1, WP_051601033.1, WP_034798715.1, WP_034797730.1, WP_034796121.1, WP_034796032.1, WP_034791340.1, WP_034790801.1, WP_034799094.1, WP_081811477.1